# Base excision repair - Picosynechococcus sp. PCC 7002
KEGG pathway syp03410
Organism: Picosynechococcus sp. PCC 7002 (Prokaryotes > Bacteria > Cyanobacteriota > Picosynechococcus)
The steps and any description are KEGG's general ones. This genome's genes are matched to them by orthology.
Class: Genetic Information Processing > Replication and repair

Genes
nth (SYNPCC7002_A2455): endonuclease III [K10773; EC 3.2.2.-, 4.2.99.18]
mutY (SYNPCC7002_A2741): A/G-specific adenine glycosylase [K03575; EC 3.2.2.31]
mutM (SYNPCC7002_A1816): formamidopyrimidine-DNA glycosylase [K10563; EC 3.2.2.23, 4.2.99.18]
SYNPCC7002_A0044: hypothetical protein [K21929; EC 3.2.2.27]
xth (SYNPCC7002_A1293): exodeoxyribonuclease III [K01142; EC 3.1.11.2]
recJ (SYNPCC7002_A0980): single-stranded-DNA-specific exonuclease RecJ [K07462; EC 3.1.-.-]
recJ (SYNPCC7002_A1737): single-strand-DNA-specific exonuclease [K07462; EC 3.1.-.-]
ligA (SYNPCC7002_A2647): DNA ligase, NAD-dependent [K01972; EC 6.5.1.2]
